1-deoxy-D-xylulose 5-phosphate biosynthesis in Marisediminitalea lipolytica

Class: Metabolic intermediate biosynthesis. Proteins placed by automatic annotation (unreviewed entries).

Sub-pathway: 1-deoxy-D-xylulose 5-phosphate from D-glyceraldehyde 3-phosphate and pyruvate
Step 1 of 1: 1-deoxy-D-xylulose-5-phosphate synthase (EC 2.2.1.7). Genes: dxs (BFC17_04825, A0A1E8FAF7)
  D-glyceraldehyde 3-phosphate + pyruvate + H(+) = 1-deoxy-D-xylulose 5-phosphate + CO2 [RHEA:12605]
